EMBL GEMs Sphingobium cloacae NBRC 102517: Purine and Pyrimidine Biosynthesis
Organism: Sphingobium cloacae NBRC 102517
22 reactions and 21 genes.
The model file names no subsystems; reactions are grouped by the subsystem or pathway that their identifiers have in BiGG, VMH, KEGG or MetaCyc, so a group may be only a fragment of its pathway.

1. Adenylosuccinate synthase, EC 6.3.4.4
   L-Aspartate + GTP + IMP -> N6-(1,2-Dicarboxyethyl)-AMP + GDP + 2 H+ + Phosphate  (cytosol)
   Genes: WP_066518774.1

2. Adenylsuccinate lyase, EC 4.3.2.2
   N6-(1,2-Dicarboxyethyl)-AMP <-> AMP + Fumarate  (cytosol)
   Genes: WP_066521772.1

3. Adenylosuccinate lyase, EC 4.3.2.2
   (S)-2-[5-Amino-1-(5-phospho-D-ribosyl)imidazole-4-carboxamido]succinate <-> 5-Amino-1-(5-Phospho-D-ribosyl)imidazole-4-carboxamide + Fumarate  (cytosol)
   Genes: WP_066521772.1

4. Phosphoribosylaminoimidazolecarboxamide formyltransferase, EC 2.1.2.3
   10-Formyltetrahydrofolate + 5-Amino-1-(5-Phospho-D-ribosyl)imidazole-4-carboxamide <-> 5-Formamido-1-(5-phospho-D-ribosyl)imidazole-4-carboxamide + 5,6,7,8-Tetrahydrofolate  (cytosol)
   Genes: WP_066517867.1

5. IMP cyclohydrolase, EC 3.5.4.10
   H2O + IMP <-> 5-Formamido-1-(5-phospho-D-ribosyl)imidazole-4-carboxamide  (cytosol)
   Genes: WP_066517867.1

6. Phosphoribosylglycinamide formyltransferase, EC 2.1.2.2
   10-Formyltetrahydrofolate + N1-(5-Phospho-D-ribosyl)glycinamide <-> N2-Formyl-N1-(5-phospho-D-ribosyl)glycinamide + H+ + 5,6,7,8-Tetrahydrofolate  (cytosol)
   Genes: WP_066514318.1 or WP_066517345.1

7. Phosphoribosylformylglycinamidine synthase, EC 6.3.5.3
   ATP + N2-Formyl-N1-(5-phospho-D-ribosyl)glycinamide + L-Glutamine + H2O -> ADP + 2-(Formamido)-N1-(5-phospho-D-ribosyl)acetamidine + L-Glutamate + H+ + Phosphate  (cytosol)
   Genes: WP_066521369.1

8. Phosphoribosylaminoimidazole synthase, EC 6.3.3.1
   ATP + 2-(Formamido)-N1-(5-phospho-D-ribosyl)acetamidine -> ADP + 5-amino-1-(5-phospho-D-ribosyl)imidazole + 2 H+ + Phosphate  (cytosol)
   Genes: WP_066517344.1

9. Aspartate carbamoyltransferase, EC 2.1.3.2
   L-Aspartate + Carbamoyl phosphate -> N-Carbamoyl-L-aspartate + H+ + Phosphate  (cytosol)
   Genes: WP_066518113.1

10. Dihydroorotase, EC 3.5.2.3
   (S)-Dihydroorotate + H2O <-> N-Carbamoyl-L-aspartate + H+  (cytosol)
   Genes: WP_066516864.1 or WP_066518244.1

11. CTP synthase (glutamine), EC 6.3.4.2
   ATP + L-Glutamine + H2O + UTP -> ADP + CTP + L-Glutamate + 2 H+ + Phosphate  (cytosol)
   Genes: WP_066519416.1

12. Dihydoorotic acid dehydrogenase (quinone8)
   (S)-Dihydroorotate + Ubiquinone-8 -> Orotate + Ubiquinol-8  (cytosol)
   Genes: WP_066516784.1

13. Orotate phosphoribosyltransferase, EC 2.4.2.10
   Orotidine 5'-phosphate + Diphosphate <-> Orotate + 5-Phospho-alpha-D-ribose 1-diphosphate  (cytosol)
   Genes: WP_066516879.1

14. Glutamine phosphoribosyldiphosphate amidotransferase, EC 2.4.2.14
   L-Glutamine + H2O + 5-Phospho-alpha-D-ribose 1-diphosphate -> L-Glutamate + Diphosphate + 5-Phospho-beta-D-ribosylamine  (cytosol)
   Genes: WP_066517543.1

15. Phosphoribosylglycinamide synthase, EC 6.3.4.13
   ATP + Glycine + 5-Phospho-beta-D-ribosylamine <-> ADP + N1-(5-Phospho-D-ribosyl)glycinamide + H+ + Phosphate  (cytosol)
   Genes: WP_066517344.1 or WP_066520005.1

16. GAR transformylase-T, EC 2.1.2.-
   ATP + Formate + N1-(5-Phospho-D-ribosyl)glycinamide -> ADP + N2-Formyl-N1-(5-phospho-D-ribosyl)glycinamide + H+ + Phosphate  (cytosol)
   Genes: WP_066514318.1

17. Dihydroorotic acid (menaquinone-8)
   (S)-Dihydroorotate + Menaquinone 8 -> Menaquinol 8 + Orotate  (cytosol)
   Genes: WP_066516784.1

18. IMP dehydrogenase, EC 1.1.1.205
   H2O + IMP + NAD+ -> H+ + NADH + Xanthosine 5'-phosphate  (cytosol)
   Genes: WP_066516668.1 or WP_066517054.1

19. GMP synthase, EC 6.3.5.2
   ATP + Ammonium + Xanthosine 5'-phosphate -> AMP + GMP + 2 H+ + Diphosphate  (cytosol)
   Genes: WP_066514142.1 or WP_066516733.1

20. GMP synthase, EC 6.3.5.2
   ATP + L-Glutamine + H2O + Xanthosine 5'-phosphate -> AMP + L-Glutamate + GMP + 2 H+ + Diphosphate  (cytosol)
   Genes: WP_066514142.1 or WP_066516733.1

21. Orotidine-5'-phosphate decarboxylase, EC 4.1.1.23
   H+ + Orotidine 5'-phosphate -> CO2 + UMP  (cytosol)
   Genes: WP_066521766.1

22. Phosphoribosylaminoimidazolesuccinocarboxamide synthase, EC 6.3.2.6
   5-amino-1-(5-phospho-D-ribosyl)imidazole-4-carboxylate + L-Aspartate + ATP -> (S)-2-[5-Amino-1-(5-phospho-D-ribosyl)imidazole-4-carboxamido]succinate + ADP + H+ + Phosphate  (cytosol)
   Genes: WP_066514113.1